Pathway: Peroxisome - Pseudomonas cremoricolorata
KEGG pathway psw04146
Organism: Pseudomonas cremoricolorata (Prokaryotes > Bacteria > other Gammaproteobacteria > Pseudomonas)
Projected from a reference pathway through KEGG orthologs, so not all of it need apply to this organism.
Only part of this genome's gene assignments is listed here.
Class: Cellular Processes > Transport and catabolism

Peroxisomes are essential organelles that play a key role in redox signalling and lipid homeostasis. They contribute to many crucial metabolic processes such as fatty acid oxidation, biosynthesis of ether lipids and free radical detoxification. The biogenesis of peroxisomes starts with the early peroxins PEX3, PEX16 and PEX19 and proceeds via several steps. The import of membrane proteins into peroxisomes needs PEX19 for recognition, targeting and insertion via docking at PEX3. Matrix proteins in the cytosol are recognized by peroxisomal targeting signals (PTS) and transported to the docking complex at the peroxisomal membrane. Peroxisomes' deficiencies lead to severe and often fatal inherited peroxisomal disorders (PD). PDs are usually classified in two groups. The first group is disorders of peroxisome biogenesis which include Zellweger syndrome, and the second group is single peroxisomal enzyme deficiencies.

Genes:
* LK03_19630: isocitrate dehydrogenase [K00031; EC 1.1.1.42]
* LK03_00095: hydroxymethylglutaryl-CoA lyase [K01640; EC 4.1.3.4]
* LK03_18755: hydroxymethylglutaryl-CoA lyase [K01640; EC 4.1.3.4]
* LK03_00330: long-chain fatty acid--CoA ligase [K01897; EC 6.2.1.3]
* LK03_00335: long-chain fatty acid--CoA ligase [K01897; EC 6.2.1.3]
* LK03_15675: NADH pyrophosphatase [K03426; EC 3.6.1.22]
* katE (LK03_06545): hydroperoxidase [K03781; EC 1.11.1.6]
* LK03_07895: catalase [K03781; EC 1.11.1.6]
* LK03_17400: catalase [K03781; EC 1.11.1.6]
* LK03_01480: superoxide dismutase [K04564; EC 1.15.1.1]
* LK03_01655: superoxide dismutase [K04564; EC 1.15.1.1]
* LK03_17470: superoxide dismutase [K04565; EC 1.15.1.1]
